Cysteine biosynthesis in Pelagovum pacificum SM1903

Genome GCF_016134045.1 (Alphaproteobacteria); 6 of 8 orthologous groups present.

- MET3, Sulfate adenylyltransferase small subunit (COG2046; EC 2.7.7.4): I8N54_RS04120 (WP_231592489.1, 686 aa)
- CysC, Adenylylsulfate kinase (COG0529; EC 2.7.1.25): I8N54_RS04120 (WP_231592489.1, 686 aa)
- CysH, Phosphoadenylyl sulfate (PAPS) reductase (COG0175; EC 1.8.4.8): I8N54_RS10220 (WP_140192666.1, 249 aa), I8N54_RS19950 (WP_140197583.1, 242 aa)
- CysI, Sulfite reductase beta subunit (hemoprotein) (COG0155; EC 1.8.1.2): I8N54_RS10215 (WP_140192667.1, 557 aa)
- CysE, Serine acetyltransferase (COG1045; EC 2.3.1.30): I8N54_RS10345 (WP_140192643.1, 272 aa)
- CysK, Cysteine synthase (COG0031; EC 2.5.1.47): I8N54_RS10340 (WP_140192644.1, 355 aa), I8N54_RS11485 (WP_140192426.1, 341 aa), I8N54_RS11915 (WP_140197005.1, 344 aa)
Not found in this genome: CysN (COG2895), CysJ (COG0369)
